# Protein biosynthesis > ribosome biogenesis > small ribosomal subunit (SSU) > SSU proteome > component RPS30

Organism: Zea mays
Source: MapMan bin assignment (PLAZA 5.0)

Genes assigned to this bin (1):
- LOC109940210 (40S ribosomal protein S30)

Identifier: 17.1.3.1.32
Parent bin: Protein biosynthesis > ribosome biogenesis > small ribosomal subunit (SSU) > SSU proteome
